D-ribose degradation in Zophobihabitans entericus

Class: Carbohydrate metabolism. Proteins placed by automatic annotation (unreviewed entries).

Sub-pathway: D-ribose 5-phosphate from beta-D-ribopyranose
Step 1 of 2: D-ribose pyranase (EC 5.4.99.62). Genes: rbsD (IPMB12_07545, A0A6G9ID89)
  beta-D-ribopyranose = beta-D-ribofuranose [RHEA:25432]
Step 2 of 2: ribokinase (EC 2.7.1.15). Genes: rbsK (IPMB12_04020, A0A6G9IAR3), rbsK (IPMB12_07525, A0A6G9IDW9)
  D-ribose + ATP = D-ribose 5-phosphate + ADP + H(+) [RHEA:13697]
